CAMK2G
Organism: Homo sapiens

Predicted complexes listed under this subunit:
- ITPKA, CAMK2G [hu.MAP3]
- AHCY, PRKG2, CAMK2G, MYLK [Compleat, NetworkBlast]